Lipoprotein biosynthesis (signal peptide cleavage) in Microbispora rosea

Class: Protein modification. Proteins placed by automatic annotation (unreviewed entries).

Other members. Genes: lspA (SAMN05421833_101391, A0A1N6RHF6), lspA (SAMN05421833_10464, A0A1N6W3I5)
